FAD biosynthesis in Paroceanicella profunda

Class: Cofactor biosynthesis. Proteins placed by automatic annotation (unreviewed entries).

Sub-pathway: FAD from FMN
Step 1 of 1: FAD synthase (EC 2.7.7.2); riboflavin kinase (EC 2.7.1.26). Genes: FDP22_11090 (A0A5B8FXD9)
  FMN + ATP + H(+) = FAD + diphosphate [RHEA:17237]
  riboflavin + ATP = FMN + ADP + H(+) [RHEA:14357]
